Lipoprotein biosynthesis (signal peptide cleavage) in Parachlamydia acanthamoebae UV-7

Class: Protein modification. Proteins placed by automatic annotation (unreviewed entries).

Other members. Genes: lspA (PUV_24650, F8L2A2)
